Transcriptional activation by NRF2 in response to phytochemicals
Equus caballus pathway, WikiPathways WP3
This pathway was inferred from Homo sapiens pathway WP3.gpml (WP3_r139059) with a 95.0% conversion rate.
Classified as: oxidative stress response pathway; nuclear factor, erythroid 2 like 2 signaling pathway

Based on Surh, 2003, figure 4.

NRF2 is a transcription factor that regulates expression of many detoxification or antioxidant enzymes. The Kelch-like-ECH-associated protein 1 (KEAP1) is a cytoplasmic repressor of NRF2 that inhibits its ability to translocate to the nucleus. These two proteins interact with each other through the double glycine-rich domains of KEAP1 and a hydrophilic region in the NEH2 domain of NRF2. KEAP1 contains many cysteine residues. Phase II enzyme inducers and/or prooxidants can cause oxidation or covalent modification (R) of these cysteine residues. As a result, NRF2 is released from KEAP1. In addition, phosphorylation of NRF2 at serine (S) and threonine (T) residues by kinases such as phosphatidylinositol 3-kinase (PI3K), protein kinase C (PKC), c-Jun NH2-terminal kinase (JNK) and extracellular-signal-regulated kinase (ERK) is assumed to facilitate the dissociation of NRF2 from KEAP1 and subsequent translocation to the nucleus. p38 can both stimulate and inhibit the NRF2 nuclear translocation. In the nucleus, NRF2 associates with small MAF (the term is derived from musculoaponeurotic-fibrosarcoma virus), forming a heterodimer that binds to the antioxidant-responsive element (ARE) to stimulate gene expression. NRF2/MAF target genes encode phase II detoxification or antioxidant enzymes such as glutathione S-transferase alpha2 (GSTA2), NAD(P)H:quinone oxidoreductase (NQO1), gamma-glutamate cysteine ligase (gamma -GCLC and gamma -GCLM) and heme oxygenase-1 (HO-1). PI3K also phosphorylates the CCAAT/enhancer binding protein-beta (C/EBPbeta), inducing its translocation to the nucleus and binding to the CCAAT sequence of C/EBP-beta response element within the xenobiotic response element (XRE), in conjunction with NRF2 binding to ARE. Transfection of human neuroblastoma cells with PI3K activates ARE, which is attenuated by a pharmacological inhibitor of PI3K or dominant-negative NRF2. Curcumin and caffeic acid phenethyl ester (CAPE) disrupt the NRF2–KEAP1 complex, leading to increased NRF2 binding to ARE. Sulphoraphane directly interacts with KEAP1 by covalent binding to its thiol groups. 6-(Methylsulfinyl)hexyl isothiocyanate (6-HITC) — a sulphoraphane analogue from Japanese horseradish wasabi — stimulates nuclear translocation of NRF2, which subsequently activates ARE. Protein phosphorylation sites were added based on information from PhosphoSitePlus (R), www.phosphosite.org.

How the pathway is wired:
- NFE2L2:KEAP1 complex => NFE2L2 {P, P at Ser40}:KEAP1 complex (catalysed by (EPHB2, MAPK8, AIMP2, PRKCA))
- NFE2L2 {P, P at Ser40}:KEAP1 complex => KEAP1
- NFE2L2 {P, P at Ser40}:KEAP1 complex + (Curcumin, Caffeic acid phenethyl ester, Sulforaphane) -> NFE2L2 {P, P at Ser40}
- NFE2L2 {P, P at Ser40} -> NFE2L2 {P, P at Ser40} (stimulated by 6-HITC; dashed line)
- PIK3CA -> CEBPB
- CEBPB -> CEBPB (dashed line)
- (CEBPB, MAF, NFE2L2 {P, P at Ser40}) drives transcription or translation of Phase II enzymes (GCLC, HMOX1, SLC7A11, NQO1, GSTA2, GCLM)

Members (14): EPHB2, CEBPB, MAF, PIK3CA, GCLC, MAPK8, AIMP2, NFE2L2, PRKCA, KEAP1, HMOX1, SLC7A11, NQO1, GCLM

Compounds: Curcumin, Caffeic acid phenethyl ester, Sulforaphane, 6-HITC

Diagram labels: Nucleus
Notes on components:
- 6-HITC: Full name: 6-(Methylsulfinyl)hexylisothiocyanate, or Japanese horseradish wasabi
References:
- Surh YJ (2003) Cancer chemoprevention with dietary phytochemicals. Nat Rev Cancer. PMID 14570043
- Hornbeck PV et al. (2015) PhosphoSitePlus, 2014: mutations, PTMs and recalibrations. Nucleic Acids Res. PMID 25514926
- Niture SK et al. (2014) Regulation of Nrf2-an update. Free Radic Biol Med. PMID 23434765